Organism: Capsicum annuum
Source: MapMan bin assignment (PLAZA 5.0)

Genes assigned to this bin (1):
- CAN.G473.48

MapMan bin: Cellular respiration > oxidative phosphorylation > ATP synthase complex > assembly > chaperone (ATP12)
Identifier: 2.4.6.3.3
Parent bin: Cellular respiration > oxidative phosphorylation > ATP synthase complex > assembly
